A KEGG organism pathway
Organism: Oceanimonas pelagia (Prokaryotes > Bacteria > other Gammaproteobacteria > Oceanimonas)
Derived from the reference map by orthology, which does not show that the pathway is active here.

## Reaction sequence 1 (genes listed for only part of it)
(1) Tetrahydrofolate <=> 5,10-Methylenetetrahydrofolate. 5,10-Methylenetetrahydrofolate + Glycine + H2O <=> Tetrahydrofolate + L-Serine (R00945, EC 2.1.2.1). Catalysed by glycine hydroxymethyltransferase: PU634_11800, PU634_04760.
(2) 5,10-Methylenetetrahydrofolate <=> 5,10-Methenyltetrahydrofolate. 5,10-Methylenetetrahydrofolate + NADP+ <=> 5,10-Methenyltetrahydrofolate + NADPH (R01220, EC 1.5.1.5). Catalysed by methylenetetrahydrofolate dehydrogenase (NADP+) / methenyltetrahydrofolate cyclohydrolase: folD (PU634_04230).
(3) 5,10-Methenyltetrahydrofolate <=> 10-Formyltetrahydrofolate. 5,10-Methenyltetrahydrofolate + H2O <=> 10-Formyltetrahydrofolate + H+ (R01655, EC 3.5.4.9). Catalysed by methylenetetrahydrofolate dehydrogenase (NADP+) / methenyltetrahydrofolate cyclohydrolase: folD.
(4) 10-Formyltetrahydrofolate <=> Tetrahydrofolate. Reaction R00943. No gene is listed for this step.

## Further reactions
5-Methyltetrahydrofolate <=> Tetrahydrofolate. 5-Methyltetrahydrofolate + L-Homocysteine <=> Tetrahydrofolate + L-Methionine (R00946, EC 2.1.1.13). Catalysed by 5-methyltetrahydrofolate--homocysteine methyltransferase: metH (PU634_13990).
Tetrahydrofolate <=> 5,10-Methylenetetrahydrofolate. [Protein]-S8-aminomethyldihydrolipoyllysine + Tetrahydrofolate <=> Dihydrolipoylprotein + 5,10-Methylenetetrahydrofolate + Ammonia (R04125, EC 2.1.2.10). Catalysed by glycine cleavage system T protein (aminomethyltransferase): gcvT (PU634_09875).
5,10-Methylenetetrahydrofolate <=> Dihydrofolate. dUMP + 5,10-Methylenetetrahydrofolate <=> Dihydrofolate + dTMP (R02101, EC 2.1.1.45). Catalysed by thymidylate synthase: thyA (PU634_13200).
Dihydrofolate <=> Tetrahydrofolate. Tetrahydrofolate + NAD+ <=> Dihydrofolate + NADH + H+ (R00936, EC 1.5.1.3). Catalysed by dihydrofolate reductase: folA (PU634_12430).
Dihydrofolate <=> Tetrahydrofolate. Tetrahydrofolate + NADP+ <=> Dihydrofolate + NADPH + H+ (R00939, EC 1.5.1.3). Catalysed by dihydrofolate reductase: folA.
5,10-Methylenetetrahydrofolate => 5-Methyltetrahydrofolate. 5-Methyltetrahydrofolate + NAD+ <=> 5,10-Methylenetetrahydrofolate + NADH + H+ (R07168, EC 1.5.1.54). Catalysed by methylenetetrahydrofolate reductase (NADH): metF (PU634_14520).
5,10-Methenyltetrahydrofolate => Folinic acid. Folinic acid <=> 5,10-Methenyltetrahydrofolate + H2O (R02300, EC 2.1.2.10). Catalysed by glycine cleavage system T protein (aminomethyltransferase): gcvT.
Folinic acid => 5,10-Methenyltetrahydrofolate. ATP + Folinic acid + H+ <=> ADP + Orthophosphate + 5,10-Methenyltetrahydrofolate (R02301, EC 6.3.3.2). Catalysed by 5-formyltetrahydrofolate cyclo-ligase: PU634_09910.
5,10-Methenyltetrahydrofolate => Tetrahydrofolate. 5'-Phosphoribosylglycinamide + 5,10-Methenyltetrahydrofolate + H2O <=> 5'-Phosphoribosyl-N-formylglycinamide + Tetrahydrofolate (R04326, EC 2.1.2.2). Catalysed by phosphoribosylglycinamide formyltransferase 1: purN (PU634_11195).
10-Formyltetrahydrofolate => Tetrahydrofolate. 10-Formyltetrahydrofolate + H2O <=> Formate + Tetrahydrofolate (R00944, EC 3.5.1.10). Catalysed by formyltetrahydrofolate deformylase: purU (PU634_04785), purU (PU634_05710), purU (PU634_09470).
10-Formyltetrahydrofolate => Tetrahydrofolate. L-Methionyl-tRNA + 10-Formyltetrahydrofolate <=> Tetrahydrofolate + N-Formylmethionyl-tRNA (R03940, EC 2.1.2.9). Catalysed by methionyl-tRNA formyltransferase: fmt (PU634_00750).
10-Formyltetrahydrofolate <=> Tetrahydrofolate. 10-Formyltetrahydrofolate + 5'-Phosphoribosylglycinamide <=> Tetrahydrofolate + 5'-Phosphoribosyl-N-formylglycinamide (R04325, EC 2.1.2.2). Catalysed by phosphoribosylglycinamide formyltransferase 1: purN.
10-Formyltetrahydrofolate <=> Tetrahydrofolate. 10-Formyltetrahydrofolate + 1-(5'-Phosphoribosyl)-5-amino-4-imidazolecarboxamide <=> Tetrahydrofolate + 1-(5'-Phosphoribosyl)-5-formamido-4-imidazolecarboxamide (R04560, EC 2.1.2.3). Catalysed by phosphoribosylaminoimidazolecarboxamide formyltransferase / IMP cyclohydrolase: purH (PU634_02465).
Folate => Tetrahydrofolate. Tetrahydrofolate + 2 NAD+ <=> Folate + 2 NADH + 2 H+ (R00937, EC 1.5.1.3). Catalysed by dihydrofolate reductase: folA.
Folate => Tetrahydrofolate. Tetrahydrofolate + 2 NADP+ <=> Folate + 2 NADPH + 2 H+ (R00940, EC 1.5.1.3). Catalysed by dihydrofolate reductase: folA.
Folate <=> Dihydrofolate. Dihydrofolate + NAD+ <=> Folate + NADH + H+ (R02235, EC 1.5.1.3). Catalysed by dihydrofolate reductase: folA.
Folate <=> Dihydrofolate. Dihydrofolate + NADP+ <=> Folate + NADPH + H+ (R02236, EC 1.5.1.3). Catalysed by dihydrofolate reductase: folA.

Name of this pathway: One carbon pool by folate - Oceanimonas pelagia
KEGG pathway ope00670
Class: Metabolism > Metabolism of cofactors and vitamins

## Modules complete in this genome
Tetrahydrofolate biosynthesis, GTP => THF (M00126)
Betaine biosynthesis, choline => betaine (M00555)
Glycine cleavage system (M00621)
